Carbohydrate metabolism > sucrose metabolism > degradation > invertase activities > alkaline sucrose-specific invertase (CIN)
Allium sativum, MapMan bin assignment (PLAZA 5.0)

Identifier: 3.1.4.1.3
Parent bin: Carbohydrate metabolism > sucrose metabolism > degradation > invertase activities

Genes assigned to this bin (12):
Asa7G05846, Asa7G06162, Asa5G02977, Asa1G00182, Asa1G02231, Asa5G03124, Asa1G03784, Asa1G00196, Asa4G05560, Asa1G02550, Asa1G03777, Asa3G00854
